# Homologous recombination - Dermatophagoides pteronyssinus (European house dust mite)
KEGG pathway dpte03440
Organism: Dermatophagoides pteronyssinus (European house dust mite) (Eukaryotes > Animals > other Arthropods > Chelicerates)
Genes are placed on KEGG's reference pathway by orthology. The organism may not use every step.
Class: Genetic Information Processing > Replication and repair

[Genes]
* 113794203: single-stranded DNA-binding protein, mitochondrial-like [K03111]
* 113794226: single-stranded DNA-binding protein, mitochondrial-like [K03111]
* mre11 (113798545): double-strand break repair protein MRE11-like [K10865]
* 113799040: elongation of fatty acids protein 1-like [K10865]
* 113796211: uncharacterized protein LOC113796211 [K10728]
* 113788808: uncharacterized protein LOC113788808 [K10881]
* Sem1 (113789146): 26S proteasome complex subunit SEM1-like [K10881]
* 113789894: replication protein A 70 kDa DNA-binding subunit-like [K07466]
* 113790097: replication protein A 32 kDa subunit-like [K10739]
* 113791577: replication protein A 32 kDa subunit-like [K10739]
* 113795916: DNA repair protein RAD51 homolog A-like [K04482]
* 113791117: DNA repair and recombination protein RAD54-like [K10875; EC 5.6.2.-]
* 113798543: DNA repair and recombination protein RAD54-like [K10875; EC 5.6.2.-]
* 113795328: DNA polymerase delta catalytic subunit-like [K02327; EC 2.7.7.7]
* 113796137: DNA polymerase delta catalytic subunit-like [K02327; EC 2.7.7.7]
* PolD2 (113799584): DNA polymerase delta subunit 2-like [K02328]
* 113788707: DNA topoisomerase 3-like [K03165; EC 5.6.2.1]
* Top3beta (113791077): DNA topoisomerase 3-beta-1-like [K03165; EC 5.6.2.1]
* Top3alpha (113794391): DNA topoisomerase 3-alpha-like [K03165; EC 5.6.2.1]
* mus81 (113795135): crossover junction endonuclease MUS81-like [K08991; EC 3.1.22.-]
* 113790433: uncharacterized protein DDB_G0286591-like [K10882; EC 3.1.22.-]
